S-adenosyl-L-methionine biosynthesis in Allopontixanthobacter confluentis

Class: Amino-acid biosynthesis. Proteins placed by automatic annotation (unreviewed entries).

Sub-pathway: S-adenosyl-L-methionine from L-methionine
Step 1 of 1: methionine adenosyltransferase (EC 2.5.1.6). Genes: metK (GRI44_09500, A0A6L7GHC3)
  L-methionine + ATP + H2O = S-adenosyl-L-methionine + phosphate + diphosphate [RHEA:21080]
